Organism: Tilletiaria anomala UBC 951. Proteins placed by automatic annotation (unreviewed entries).

Sub-pathway: (S)-malate from isocitrate
Step 2 of 2: malate synthase (EC 2.3.3.9). Genes: K437DRAFT_244818 (A0A066WAA4)
  glyoxylate + acetyl-CoA + H2O = (S)-malate + CoA + H(+) [RHEA:18181]

Pathway: glyoxylate cycle (carbohydrate metabolism) in Tilletiaria anomala UBC 951.
